Glycine biosynthesis in Photobacterium chitinilyticum

Class: Amino-acid biosynthesis. Proteins placed by automatic annotation (unreviewed entries).

Sub-pathway: glycine from L-serine
Step 1 of 1: glycine hydroxymethyltransferase (EC 2.1.2.1). Genes: glyA (EDI28_20855, A0A3S3UJ66), glyA (EDI28_14045, A0A444JP64)
  (6R)-5,10-methylene-5,6,7,8-tetrahydrofolate + glycine + H2O = (6S)-5,6,7,8-tetrahydrofolate + L-serine [RHEA:15481]
